Carbon fixation pathways in prokaryotes in Mycobacterium heckeshornense
Subsystem of 110505.10 (emmamglass/ProbioticsAndWomensHealth), a genome-scale metabolic model of Mycobacterium heckeshornense. It holds 4 reactions and 7 genes.
The model file names no subsystems; reactions are grouped by the subsystem or pathway that their identifiers have in BiGG, VMH, KEGG or MetaCyc, so a group may be only a fragment of its pathway.
Gene identifiers with a prefix, such as cau:Caur_0178, appear to be sequence matches in KEGG and can belong to other species.

reaction | equation | compartment | EC | gene rule | PMID
rxn00286_c: Succinyl-Coa:Malate Coa-Transferase | L-Malate + Succinyl-CoA <=> Malyl-CoA + Succinate | cytosol | 2.8.3.-, 2.8.3.22 | cau:Caur_0178 or app:CAP2UW1_2506 | -
rxn16143_c: Mesaconyl-Coa C1,C4-Coa-Mutase | Mesaconyl-CoA <=> (E)-3-carboxybut-2-enoyl-CoA | cytosol | 2.8.3.-, 5.4.1.3 | mxe:MYXE_16820 | -
rxn16142_c: (3S)-citramalyl-CoA hydro-lyase (mesaconyl-C4-CoA-forming) | (E)-3-carboxybut-2-enoyl-CoA + H2O <=> L-Citramalyl-CoA | cytosol | 4.2.1.153 | msp:Mspyr1_01900 or mva:Mvan_0531 | -
rxn35427_c: Propanoyl-Coa:Nadp+ 2-Oxidoreductase, Nucleus | NADP + Propionyl-CoA <=> NADPH + H+ + Acrylyl-CoA | cytosol | 1.3.1.-, 1.3.1.84 | mnv:MNVI_29690 or sur:STAUR_8160 | -

Genes: cau:Caur_0178, app:CAP2UW1_2506, msp:Mspyr1_01900, mva:Mvan_0531, mxe:MYXE_16820, mnv:MNVI_29690, sur:STAUR_8160